# RNA processing > RNA modification > N6-threonylcarbamoylation > KEOPS/EKC threonylcarbamoyl-AMP synthase complex > component PCC1

Organism: Secale cereale
Source: MapMan bin assignment (PLAZA 5.0)

Genes assigned to this bin (1):
- GWHGASIY010746

Identifier: 16.5.2.2.4
Parent bin: RNA processing > RNA modification > N6-threonylcarbamoylation > KEOPS/EKC threonylcarbamoyl-AMP synthase complex
